beta-Lactam resistance - Solicola gregarius
KEGG pathway sgrg01501
Organism: Solicola gregarius (Prokaryotes > Bacteria > Actinomycetota > Solicola)
Projected from a reference pathway through KEGG orthologs, so not all of it need apply to this organism.
Class: Human Diseases > Drug resistance: antimicrobial

Interactions and regulation (reference wiring, genes placed by orthology)
- L0C25_07450 [penP] inhibits beta-Lactam antibiotics.
- beta-Lactam antibiotics inhibits L0C25_17480 [mrdA] and L0C25_23090 [ftsI].
- beta-Lactam antibiotics indirectly activates L0C25_17045 [oppF].
- beta-Lactam antibiotics activates L0C25_00925 [blaR1]/L0C25_17775 [blaR1].
- L0C25_00925 [blaR1]/L0C25_17775 [blaR1] inhibits L0C25_17780 [blaI].
- L0C25_17780 [blaI] represses expression of L0C25_07450 [penP].
- L0C25_17045 [oppF] indirectly activates L0C25_12945 [nagZ]/L0C25_15015 [nagZ].
- L0C25_12945 [nagZ]/L0C25_15015 [nagZ] indirectly inhibits L0C25_17780 [blaI].

Genes
- L0C25_12945: glycoside hydrolase [K01207; EC 3.2.1.52]
- L0C25_15015: hypothetical protein [K01207; EC 3.2.1.52]
- L0C25_17045: ATP-binding cassette domain-containing protein [K10823]
- L0C25_00925: M56 family metallopeptidase [K02172]
- L0C25_17775: M56 family metallopeptidase [K02172]
- L0C25_17780: BlaI/MecI/CopY family transcriptional regulator [K02171]
- L0C25_07450: class A beta-lactamase-related serine hydrolase [K17836; EC 3.5.2.6]
- L0C25_17480: hypothetical protein [K05515; EC 3.4.16.4]
- L0C25_23090: penicillin-binding protein 2 [K03587; EC 3.4.16.4]

Modules complete in this genome
- beta-Lactam resistance, Bla system (M00627)
